Protein modification > targeting peptide maturation > endomembrane system > SPC endoplasmic signal peptidase complex > component SPCs2
Carica papaya, MapMan bin assignment (PLAZA 5.0)

Identifier: 18.11.1.1.3
Parent bin: Protein modification > targeting peptide maturation > endomembrane system > SPC endoplasmic signal peptidase complex

Genes assigned to this bin (1):
- Cpa.g.c40050
